Membrane bioenergetics in Pseudonocardia ammonioxydans CGMCC 4 1877
Subsystem of EMBL GEMs Pseudonocardia ammonioxydans CGMCC 4 1877, a genome-scale metabolic model of Pseudonocardia ammonioxydans CGMCC 4 1877. It holds 3 reactions and 5 genes.
The model file names no subsystems; reactions are grouped by the subsystem or pathway that their identifiers have in BiGG, VMH, KEGG or MetaCyc, so a group may be only a fragment of its pathway.

1. FMN reductase  NADPH dependent
   FMN + H+ + NADPH → NADP+ + Flavin mononucleotide reduced  (cytosol)

2. NADH dehydrogenase  Menaquinone 7  no proton
   H+ + NADH + Menaquinone 7 → NAD+ + Menaquinol 7  (cytosol)
   Genes: WP_093340493.1 or WP_093344367.1 or WP_093350567.1

3. Nitrate reductase
   2 H+ [cytosol] + Nitrate [cytosol] + Menaquinol 7 [cytosol] → H2O [cytosol] + Nitrite [cytosol] + 2 H+ [extracellular space] + Menaquinone 7 [cytosol]
   Genes: WP_093338964.1 and WP_093339363.1